Pathway: Bacterial chemotaxis - Altererythrobacter epoxidivorans
KEGG pathway aep02030
Organism: Altererythrobacter epoxidivorans (Prokaryotes > Bacteria > Alphaproteobacteria > Altererythrobacter)
Projected from a reference pathway through KEGG orthologs, so not all of it need apply to this organism.
Class: Cellular Processes > Cell motility

Chemotaxis is the process by which cells sense chemical gradients in their environment and then move towards more favorable conditions. In chemotaxis, events at the receptors control autophosphorylation of the CheA histidine kinase, and the phosphohistidine is the substrate for the response regulator CheY, which catalyzes the transfer of the phosphoryl group to a conserved aspartate. The resulting CheY-P can interact with the switch mechanism in the motor. This interaction causes a change in behavior, such as in direction or speed of rotation of flagella.

## Interactions and regulation (reference wiring, genes placed by orthology)
- AMC99_02067 [cheA] activates AMC99_00906 [cheY]/AMC99_02069 [cheY] and AMC99_02070 [cheB]/AMC99_02222 [cheBR] by phosphorylation.
- AMC99_02070 [cheB]/AMC99_02222 [cheBR] activates and inhibits AMC99_00457 [mcp] group (AMC99_00457 [mcp], AMC99_01133 [mcp], AMC99_01134 [mcp], AMC99_01135 [mcp], AMC99_01952 [mcp], AMC99_02073 [mcp]) by demethylation.
- AMC99_00457 [mcp] group activates the complex of AMC99_02068 [cheW] + AMC99_02067 [cheA].
- AMC99_02071 [cheR]/AMC99_02222 [cheBR] activates and inhibits AMC99_00457 [mcp] group by methylation.

## Genes
- AMC99_00457: hypothetical protein [K03406]
- AMC99_01133: Chemotaxis sensory transducer [K03406]
- AMC99_01134: Methyl-accepting chemotaxis protein [K03406]
- AMC99_01135: Methyl-accepting chemotaxis protein [K03406]
- AMC99_01952: Methyl-accepting chemotaxis protein [K03406]
- AMC99_02073: hypothetical protein [K03406]
- AMC99_02067: Signal transduction histidine kinase CheA [K03407; EC 2.7.13.3]
- AMC99_02068: hypothetical protein [K03408]
- AMC99_00906: chemotaxis protein CheYIV [K03413]
- AMC99_02069: Chemotaxis regulator-transmits chemoreceptor signals to flagelllar motor components CheY [K03413]
- AMC99_02070: Chemotaxis response regulator protein-glutamate methylesterase CheB [K03412; EC 3.1.1.61, 3.5.1.44]
- AMC99_02222: Chemotaxis protein methyltransferase CheR [K13924; EC 2.1.1.80, 3.1.1.61]
- AMC99_02071: Chemotaxis protein methyltransferase CheR [K00575; EC 2.1.1.80]
